A KEGG organism pathway
Organism: Mycolicibacterium tokaiense (Prokaryotes > Bacteria > Actinomycetota > Mycolicibacterium)
The steps and any description are KEGG's general ones. This genome's genes are matched to them by orthology.

## Reaction sequence 1
Step 1: Propanoyl-CoA => (S)-Methylmalonyl-CoA. ATP + Propanoyl-CoA + HCO3- <=> ADP + Orthophosphate + (S)-Methylmalonyl-CoA (R01859, EC 6.4.1.3). Catalysed by acetyl-CoA/propionyl-CoA/long-chain acyl-CoA carboxylase, biotin carboxylase, biotin carboxyl carrier protein: MTOK_34930; acetyl-CoA/propionyl-CoA carboxylase carboxyl transferase subunit: MTOK_56290; propionyl-CoA/long-chain acyl-CoA carboxylase carboxyl transferase subunit: MTOK_34990; acyl-CoA carboxylase epsilon subunit: MTOK_34980.
Step 2: (S)-Methylmalonyl-CoA <=> (R)-Methylmalonyl-CoA. (R)-Methylmalonyl-CoA <=> (S)-Methylmalonyl-CoA (R02765, EC 5.1.99.1). Catalysed by methylmalonyl-CoA/ethylmalonyl-CoA epimerase: mce (MTOK_01100).
Step 3: (R)-Methylmalonyl-CoA <=> Succinyl-CoA (R00833, EC 5.4.99.2). Catalysed by methylmalonyl-CoA mutase: mutA (MTOK_44760), MTOK_44770.

## Reaction sequence 2 (genes listed for only part of it)
Step 1: L-Leucine <=> 4-Methyl-2-oxopentanoate. L-Leucine + 2-Oxoglutarate <=> 4-Methyl-2-oxopentanoate + L-Glutamate (R01090, EC 2.6.1.42). Catalysed by branched-chain amino acid aminotransferase: MTOK_00230, ilvE (MTOK_55260).
Step 2: 4-Methyl-2-oxopentanoate + Enzyme N6-(lipoyl)lysine => [Dihydrolipoyllysine-residue (2-methylpropanoyl)transferase] S-(3-methylbutanoyl)dihydrolipoyllysine. 4-Methyl-2-oxopentanoate + Thiamin diphosphate <=> 3-Methyl-1-hydroxybutyl-ThPP + CO2 (R07601, EC 1.2.4.4). Catalysed by 2-oxoisovalerate dehydrogenase E1 component: MTOK_25430. Then: 3-Methyl-1-hydroxybutyl-ThPP + Enzyme N6-(lipoyl)lysine <=> [Dihydrolipoyllysine-residue (2-methylpropanoyl)transferase] S-(3-methylbutanoyl)dihydrolipoyllysine + Thiamin diphosphate (R07602, EC 1.2.4.4). Catalysed by 2-oxoisovalerate dehydrogenase E1 component: MTOK_25430.
Step 3: [Dihydrolipoyllysine-residue (2-methylpropanoyl)transferase] S-(3-methylbutanoyl)dihydrolipoyllysine => 3-Methylbutanoyl-CoA + Enzyme N6-(dihydrolipoyl)lysine. Reaction R04097. No gene is listed for this step.
Step 4: Enzyme N6-(dihydrolipoyl)lysine => Enzyme N6-(lipoyl)lysine. Enzyme N6-(dihydrolipoyl)lysine + NAD+ <=> Enzyme N6-(lipoyl)lysine + NADH + H+ (R07618, EC 1.8.1.4). Catalysed by dihydrolipoyl dehydrogenase: lpdA (MTOK_29230).
Step 5: From the product of step 3: 3-Methylbutanoyl-CoA => 3-Methylcrotonyl-CoA. 3-Methylbutanoyl-CoA + FAD <=> 3-Methylcrotonyl-CoA + FADH2 (R04095, EC 1.3.8.7). Catalysed by acyl-CoA dehydrogenase: MTOK_00220, MTOK_00450, MTOK_10510, MTOK_11420, fadE1 (MTOK_12160), fadE2 (MTOK_14280), MTOK_18710, fadE13 (MTOK_28130), MTOK_37420, MTOK_37490, MTOK_51410, MTOK_56990, MTOK_59340.
Step 6: 3-Methylcrotonyl-CoA => 3-Methylglutaconyl-CoA. ATP + 3-Methylcrotonyl-CoA + HCO3- <=> ADP + Orthophosphate + 3-Methylglutaconyl-CoA (R04138, EC 6.4.1.4). Catalysed by 3-methylcrotonyl-CoA carboxylase alpha subunit: MTOK_60970; 3-methylcrotonyl-CoA carboxylase beta subunit: MTOK_60980.
Step 7: 3-Methylglutaconyl-CoA <=> (S)-3-Hydroxy-3-methylglutaryl-CoA. Reaction R02085. No gene is listed for this step.
Step 8: (S)-3-Hydroxy-3-methylglutaryl-CoA => Acetoacetate. (S)-3-Hydroxy-3-methylglutaryl-CoA <=> Acetyl-CoA + Acetoacetate (R01360, EC 4.1.3.4). Catalysed by hydroxymethylglutaryl-CoA lyase: hmgL_1 (MTOK_01820), hmgL_2 (MTOK_09470), MTOK_37440.

## Further reactions
3-Methyl-2-oxobutanoic acid + Thiamin diphosphate => 2-Methyl-1-hydroxypropyl-ThPP. 3-Methyl-2-oxobutanoic acid + Thiamin diphosphate <=> 2-Methyl-1-hydroxypropyl-ThPP + CO2 (R07599, EC 1.2.4.4). Catalysed by 2-oxoisovalerate dehydrogenase E1 component: MTOK_25430.
2-Methyl-1-hydroxypropyl-ThPP + Enzyme N6-(lipoyl)lysine <=> [Dihydrolipoyllysine-residue (2-methylpropanoyl)transferase] S-(2-methylpropanoyl)dihydrolipoyllysine + Thiamin diphosphate (R07600, EC 1.2.4.4). Catalysed by 2-oxoisovalerate dehydrogenase E1 component: MTOK_25430.
(S)-3-Methyl-2-oxopentanoic acid + Thiamin diphosphate => 2-Methyl-1-hydroxybutyl-ThPP. (S)-3-Methyl-2-oxopentanoic acid + Thiamin diphosphate <=> 2-Methyl-1-hydroxybutyl-ThPP + CO2 (R07603, EC 1.2.4.4). Catalysed by 2-oxoisovalerate dehydrogenase E1 component: MTOK_25430.
Enzyme N6-(lipoyl)lysine + 2-Methyl-1-hydroxybutyl-ThPP => [Dihydrolipoyllysine-residue (2-methylpropanoyl)transferase] S-(2-methylbutanoyl)dihydrolipoyllysine + Thiamin diphosphate. 2-Methyl-1-hydroxybutyl-ThPP + Enzyme N6-(lipoyl)lysine <=> [Dihydrolipoyllysine-residue (2-methylpropanoyl)transferase] S-(2-methylbutanoyl)dihydrolipoyllysine + Thiamin diphosphate (R07604, EC 1.2.4.4). Catalysed by 2-oxoisovalerate dehydrogenase E1 component: MTOK_25430.
(S)-2-Methylbutanoyl-CoA => 2-Methylbut-2-enoyl-CoA. (S)-2-Methylbutanoyl-CoA + Acceptor <=> 2-Methylbut-2-enoyl-CoA + Reduced acceptor (R03172, EC 1.3.8.5, 1.3.8.7). Catalysed by acyl-CoA dehydrogenase: MTOK_00220, MTOK_00450, MTOK_10510, MTOK_11420, fadE1, fadE2, MTOK_18710, fadE13, MTOK_37420, MTOK_37490, MTOK_51410, MTOK_56990, MTOK_59340; short-chain 2-methylacyl-CoA dehydrogenase: MTOK_60960.
2-Methylbut-2-enoyl-CoA => (2S,3S)-3-Hydroxy-2-methylbutanoyl-CoA. (2S,3S)-3-Hydroxy-2-methylbutanoyl-CoA <=> 2-Methylbut-2-enoyl-CoA + H2O (R04204, EC 4.2.1.17). Catalysed by enoyl-CoA hydratase: echA8 (MTOK_05510), echA17 (MTOK_38900), MTOK_44580, echA14 (MTOK_60920); 3-hydroxyacyl-CoA dehydrogenase / enoyl-CoA hydratase / 3-hydroxybutyryl-CoA epimerase: MTOK_25670.
(2S,3S)-3-Hydroxy-2-methylbutanoyl-CoA <=> 2-Methylacetoacetyl-CoA. (2S,3S)-3-Hydroxy-2-methylbutanoyl-CoA + NAD+ <=> 2-Methylacetoacetyl-CoA + NADH + H+ (R04203, EC 1.1.1.35). Catalysed by 3-hydroxyacyl-CoA dehydrogenase / enoyl-CoA hydratase / 3-hydroxybutyryl-CoA epimerase: MTOK_25670.
2-Methylacetoacetyl-CoA => Propanoyl-CoA + Acetyl-CoA. Propanoyl-CoA + Acetyl-CoA <=> CoA + 2-Methylacetoacetyl-CoA (R00927, EC 2.3.1.16). Catalysed by acetyl-CoA acyltransferase: MTOK_04090, ltp1 (MTOK_05670), fadA6 (MTOK_22170), fadA5 (MTOK_22330), atoB (MTOK_25360), MTOK_43330.
Acetyl-CoA <=> Acetoacetyl-CoA. 2 Acetyl-CoA <=> CoA + Acetoacetyl-CoA (R00238, EC 2.3.1.16, 2.3.1.9). Catalysed by acetyl-CoA C-acetyltransferase: fadA6, fadA5, MTOK_01090, MTOK_02320, MTOK_05470, MTOK_10260, MTOK_23030, MTOK_25660, MTOK_27880, MTOK_48670, MTOK_50130, MTOK_52500; acetyl-CoA acyltransferase: MTOK_04090, ltp1, fadA6, fadA5, atoB, MTOK_43330.
Acetyl-CoA + Acetoacetyl-CoA => (S)-3-Hydroxy-3-methylglutaryl-CoA. (S)-3-Hydroxy-3-methylglutaryl-CoA + CoA <=> Acetyl-CoA + H2O + Acetoacetyl-CoA (R01978, EC 2.3.3.10). Catalysed by hydroxymethylglutaryl-CoA synthase: MTOK_52510.
2-Methylpropanoyl-CoA => 2-Methylprop-2-enoyl-CoA. 2-Methylpropanoyl-CoA + Acceptor <=> 2-Methylprop-2-enoyl-CoA + Reduced acceptor (R02661, EC 1.3.8.5, 1.3.8.7). Catalysed by acyl-CoA dehydrogenase: MTOK_00220, MTOK_00450, MTOK_10510, MTOK_11420, fadE1, fadE2, MTOK_18710, fadE13, MTOK_37420, MTOK_37490, MTOK_51410, MTOK_56990, MTOK_59340; short-chain 2-methylacyl-CoA dehydrogenase: MTOK_60960.
2-Methylprop-2-enoyl-CoA => (S)-3-Hydroxyisobutyryl-CoA. 2-Methylprop-2-enoyl-CoA + H2O <=> (S)-3-Hydroxyisobutyryl-CoA (R04224, EC 4.2.1.17). Catalysed by enoyl-CoA hydratase: echA8, echA17, MTOK_44580, echA14; 3-hydroxyacyl-CoA dehydrogenase / enoyl-CoA hydratase / 3-hydroxybutyryl-CoA epimerase: MTOK_25670.
(S)-3-Hydroxyisobutyrate <=> (S)-Methylmalonate semialdehyde. (S)-3-Hydroxyisobutyrate + NAD+ <=> (S)-Methylmalonate semialdehyde + NADH + H+ (R05066, EC 1.1.1.31). Catalysed by 3-hydroxyisobutyrate dehydrogenase: mmsB (MTOK_32580).
(S)-Methylmalonate semialdehyde => Methylmalonate. (S)-Methylmalonate semialdehyde + NAD+ + H2O <=> Methylmalonate + NADH + H+ (R03869, EC 1.2.1.3). Catalysed by aldehyde dehydrogenase (NAD+): MTOK_10460, MTOK_11470, MTOK_23600, MTOK_48680.
Methylmalonate => (R)-Methylmalonyl-CoA. Methylmalonate + CoA + ATP <=> (R)-Methylmalonyl-CoA + AMP + Diphosphate (R03383, EC 6.2.1.-). Catalysed by malonyl-CoA/methylmalonyl-CoA synthetase: MTOK_15880.
3-Methylcrotonyl-CoA <=> 3-Hydroxyisovaleryl-CoA. 3-Hydroxyisovaleryl-CoA <=> 3-Methylcrotonyl-CoA + H2O (R04137, EC 4.2.1.17). Catalysed by enoyl-CoA hydratase: echA8, echA17, MTOK_44580, echA14; 3-hydroxyacyl-CoA dehydrogenase / enoyl-CoA hydratase / 3-hydroxybutyryl-CoA epimerase: MTOK_25670.
Acetoacetate <=> Acetoacetyl-CoA. Succinyl-CoA + Acetoacetate <=> Succinate + Acetoacetyl-CoA (R00410, EC 2.8.3.5). Catalysed by 3-oxoacid CoA-transferase subunit A: MTOK_02340, MTOK_50150; 3-oxoacid CoA-transferase subunit B: scoB (MTOK_02330), MTOK_50160.
Acetoacetate => Acetoacetyl-CoA. ATP + Acetoacetate + CoA <=> AMP + Diphosphate + Acetoacetyl-CoA (R01357, EC 6.2.1.16). Catalysed by acetoacetyl-CoA synthetase: MTOK_08030.
L-Valine <=> 3-Methyl-2-oxobutanoic acid. L-Valine + 2-Oxoglutarate <=> 3-Methyl-2-oxobutanoic acid + L-Glutamate (R01214, EC 2.6.1.42). Catalysed by branched-chain amino acid aminotransferase: MTOK_00230, ilvE.
2-Methyl-3-oxopropanoate => Propanoyl-CoA. 2-Methyl-3-oxopropanoate + CoA + NAD+ <=> Propanoyl-CoA + CO2 + NADH + H+ (R00922, EC 1.2.1.27). Catalysed by malonate-semialdehyde dehydrogenase (acetylating) / methylmalonate-semialdehyde dehydrogenase: mmsA_1 (MTOK_00490), mmsA_2 (MTOK_32600).
L-Isoleucine <=> (S)-3-Methyl-2-oxopentanoic acid. L-Isoleucine + 2-Oxoglutarate <=> (S)-3-Methyl-2-oxopentanoic acid + L-Glutamate (R02199, EC 2.6.1.42). Catalysed by branched-chain amino acid aminotransferase: MTOK_00230, ilvE.
L-3-Aminoisobutanoate <=> (S)-Methylmalonate semialdehyde. L-3-Aminoisobutanoate + 2-Oxoglutarate <=> (S)-Methylmalonate semialdehyde + L-Glutamate (R04188, EC 2.6.1.22). Catalysed by 4-aminobutyrate aminotransferase / (S)-3-amino-2-methylpropionate transaminase / 5-aminovalerate transaminase: gabT (MTOK_42870).

The pathway described above: Valine, leucine and isoleucine degradation - Mycolicibacterium tokaiense
KEGG pathway mty00280
Class: Metabolism > Amino acid metabolism

## Modules complete in this genome
Propanoyl-CoA metabolism, propanoyl-CoA => succinyl-CoA (M00741)
